Prephenate biosynthesis in Helicobacter saguini

Class: Metabolic intermediate biosynthesis. Proteins placed by automatic annotation (unreviewed entries).

Sub-pathway: prephenate from chorismate
Step 1 of 1: chorismate mutase (EC 5.4.99.5); prephenate dehydratase (EC 4.2.1.51). Genes: LS64_009520 (A0A347VT59)
  chorismate = prephenate [RHEA:13897]
  prephenate + H(+) = 3-phenylpyruvate + CO2 + H2O [RHEA:21648]
